Histidine biosynthesis in Hyphococcus flavus MCCC 1K03223

Genome GCF_028748065.1 (Alphaproteobacteria); 9 of 11 orthologous groups present.

- PrsA, Phosphoribosylpyrophosphate synthetase (COG0462; EC 2.7.6.1): PUV54_RS11525 (WP_274492388.1, 314 aa)
  D-ribose 5-phosphate + ATP = 5-phospho-alpha-D-ribose 1-diphosphate + AMP + H(+)
- HisG, ATP phosphoribosyltransferase (COG0040; EC 2.4.2.17): PUV54_RS14810 (WP_274493057.1, 295 aa)
  1-(5-phospho-beta-D-ribosyl)-ATP + diphosphate = 5-phospho-alpha-D-ribose 1-diphosphate + ATP
- HisI2, Phosphoribosyl-ATP pyrophosphohydrolase (COG0140; EC 3.6.1.31): PUV54_RS06350 (WP_274494764.1, 111 aa)
  1-(5-phospho-beta-D-ribosyl)-ATP + H2O = 1-(5-phospho-beta-D-ribosyl)-5'-AMP + diphosphate + H(+)
- HisI1, Phosphoribosyl-AMP cyclohydrolase (COG0139; EC 3.5.4.19): PUV54_RS08145 (WP_274495133.1, 137 aa)
  1-(5-phospho-beta-D-ribosyl)-5'-AMP + H2O = 1-(5-phospho-beta-D-ribosyl)-5-[(5-phospho-beta-D-ribosylamino)methylideneamino]imidazole-4-carboxamide
- HisA, Phosphoribosylformimino-5-aminoimidazole carboxamide ribonucleotide (ProFAR) isomerase (COG0106; EC 5.3.1.16): PUV54_RS06335 (WP_274494761.1, 248 aa)
  1-(5-phospho-beta-D-ribosyl)-5-[(5-phospho-beta-D-ribosylamino)methylideneamino]imidazole-4-carboxamide = 5-[(5-phospho-1-deoxy-D-ribulos-1-ylimino)methylamino]-1-(5-phospho-beta-D-ribosyl)imidazole-4-carboxamide
- HisF, Imidazole glycerol-phosphate, synthase subunit (COG0107; EC 4.3.2.10): PUV54_RS06345 (WP_274494763.1, 256 aa)
  5-[(5-phospho-1-deoxy-D-ribulos-1-ylimino)methylamino]-1-(5-phospho-beta-D-ribosyl)imidazole-4-carboxamide + L-glutamine = D-erythro-1-(imidazol-4-yl)glycerol 3-phosphate + 5-amino-1-(5-phospho-beta-D-ribosyl)imidazole-4-carboxamide + L-glutamate + H(+)
- HisH, Imidazole glycerol-phosphate synthase, glutamine amidotransferase subunit (COG0118; EC 4.3.2.10): PUV54_RS06330 (WP_274494760.1, 214 aa)
  5-[(5-phospho-1-deoxy-D-ribulos-1-ylimino)methylamino]-1-(5-phospho-beta-D-ribosyl)imidazole-4-carboxamide + L-glutamine = D-erythro-1-(imidazol-4-yl)glycerol 3-phosphate + 5-amino-1-(5-phospho-beta-D-ribosyl)imidazole-4-carboxamide + L-glutamate + H(+)
- HisB2, Imidazole glycerol-phosphate dehydratase (COG0131; EC 4.2.1.19): PUV54_RS06305 (WP_274494753.1, 197 aa)
  D-erythro-1-(imidazol-4-yl)glycerol 3-phosphate = 3-(imidazol-4-yl)-2-oxopropyl phosphate + H2O
- HisD, Histidinol dehydrogenase (COG0141; EC 1.1.1.23): PUV54_RS14785 (WP_274493051.1, 430 aa)
  L-histidinol + 2 NAD(+) + H2O = L-histidine + 2 NADH + 3 H(+)
Not found in this genome: HisB1/GmhB (COG0241), HIS2 (COG1387)
